Organism: Cronobacter turicensis z3032. Proteins placed by automatic annotation (unreviewed entries).

Sub-pathway: L-valine from pyruvate
Step 1 of 4: acetolactate synthase (EC 2.2.1.6). Genes: ilvI (Ctu_07110, C9XVN5), ilvH (Ctu_07120, C9XVN6), ilvG (Ctu_02070, C9Y4S2)
  2 pyruvate + H(+) = (2S)-2-acetolactate + CO2 [RHEA:25249]
Step 2 of 4: ketol-acid reductoisomerase (NADP(+)) (EC 1.1.1.86); ketol-acid reductoisomerase [NAD(P)(+)] (EC 1.1.1.383). Genes: ilvC (Ctu_02130, C9Y4S8)
  (2R)-2,3-dihydroxy-3-methylbutanoate + NADP(+) = (2S)-2-acetolactate + NADPH + H(+) [RHEA:22068]
  (2R,3R)-2,3-dihydroxy-3-methylpentanoate + NADP(+) = (S)-2-ethyl-2-hydroxy-3-oxobutanoate + NADPH + H(+) [RHEA:13493]
Step 3 of 4: dihydroxy-acid dehydratase (EC 4.2.1.9). Genes: ilvD (Ctu_06580, C9XVI2)
  (2R)-2,3-dihydroxy-3-methylbutanoate = 3-methyl-2-oxobutanoate + H2O [RHEA:24809]
Step 3 of 4: dihydroxy-acid dehydratase (EC 4.2.1.9). Genes: ilvD (Ctu_02100, C9Y4S5)
  (2R,3R)-2,3-dihydroxy-3-methylpentanoate = (S)-3-methyl-2-oxopentanoate + H2O [RHEA:27694]
  (2R)-2,3-dihydroxy-3-methylbutanoate = 3-methyl-2-oxobutanoate + H2O [RHEA:24809]
Step 4 of 4: branched-chain-amino-acid transaminase (EC 2.6.1.42). Genes: ilvE (Ctu_02090, C9Y4S4)
  L-isoleucine + 2-oxoglutarate = (S)-3-methyl-2-oxopentanoate + L-glutamate [RHEA:24801]
  L-valine + 2-oxoglutarate = 3-methyl-2-oxobutanoate + L-glutamate [RHEA:24813]
  L-leucine + 2-oxoglutarate = 4-methyl-2-oxopentanoate + L-glutamate [RHEA:18321]

Pathway: L-valine biosynthesis (amino-acid biosynthesis) in Cronobacter turicensis z3032.
